EIF5A hypusination in Cladophialophora psammophila CBS 110553

Class: Protein modification. Proteins placed by automatic annotation (unreviewed entries).

Member: deoxyhypusine monooxygenase (EC 1.14.99.29). Genes: LIA1 (A1O5_01409, W9XWS6)
  [eIF5A protein]-deoxyhypusine + AH2 + O2 = [eIF5A protein]-hypusine + A + H2O [RHEA:14101]
